Organism: Arabidopsis thaliana
Source: MapMan bin assignment (PLAZA 5.0)

Genes assigned to this bin (1):
- CPR5 (CPR5 protein)

MapMan bin: Protein translocation > nucleus > nucleocytoplasmic transport > nuclear pore complex (NPC) > inner ring > scaffold nucleoporin (CPR5)
Identifier: 23.5.1.1.2.4
Parent bin: Protein translocation > nucleus > nucleocytoplasmic transport > nuclear pore complex (NPC) > inner ring
